UDP-N-acetyl-alpha-D-glucosamine biosynthesis in Clavibacter lycopersici

Class: Nucleotide-sugar biosynthesis. Proteins placed by automatic annotation (unreviewed entries).

Sub-pathway: UDP-N-acetyl-alpha-D-glucosamine from N-acetyl-alpha-D-glucosamine 1-phosphate
Step 1 of 1: UDP-N-acetylglucosamine diphosphorylase (EC 2.7.7.23); glucosamine-1-phosphate N-acetyltransferase (EC 2.3.1.157). Genes: glmU (DZG00_03985, A0A399TEG0)
  N-acetyl-alpha-D-glucosamine 1-phosphate + UTP + H(+) = UDP-N-acetyl-alpha-D-glucosamine + diphosphate [RHEA:13509]
  alpha-D-glucosamine 1-phosphate + acetyl-CoA = N-acetyl-alpha-D-glucosamine 1-phosphate + CoA + H(+) [RHEA:13725]
